Pathway: Amino sugar and nucleotide sugar metabolism - Methanogenic archaeon ISO4-H5
KEGG pathway marc00520
Organism: Methanogenic archaeon ISO4-H5 (Prokaryotes > Archaea > Thermoplasmatota > unclassified Thermoplasmata)
The steps and any description are KEGG's general ones. This genome's genes are matched to them by orthology.
Class: Metabolism > Glycan biosynthesis and metabolism

[GDP-Man biosynthesis, Fru-6P => GDP-Man (module M01000, complete in this genome)]
1. D-Fructose 6-phosphate <=> D-Mannose 6-phosphate. D-Mannose 6-phosphate <=> D-Fructose 6-phosphate (R00772, EC 5.3.1.8). Catalysed by glucose/mannose-6-phosphate isomerase: AR505_0560, AR505_1769.
2. D-Mannose 6-phosphate <=> D-Mannose 1-phosphate (R01818, EC 5.4.2.8). Catalysed by phosphomannomutase / phosphoglucomutase: AR505_1608.
3. D-Mannose 1-phosphate <=> GDP-mannose. GTP + D-Mannose 1-phosphate <=> Diphosphate + GDP-mannose (R00885, EC 2.7.7.13). Catalysed by mannose-1-phosphate guanylyltransferase: AR505_1772.

[UDP-Galf biosynthesis, UDP-Glc => UDP-Galf (module M01004, complete in this genome)]
1. UDP-glucose <=> UDP-alpha-D-galactose (R00291, EC 5.1.3.2). Catalysed by UDP-glucose 4-epimerase: AR505_0081.
2. UDP-alpha-D-galactose <=> UDP-alpha-D-galactofuranose (R00505, EC 5.4.99.9). Catalysed by UDP-galactopyranose mutase: AR505_0551.

[Further reactions]
* D-Glucosamine 6-phosphate <=> alpha-D-Glucosamine 1-phosphate. alpha-D-Glucosamine 1-phosphate <=> D-Glucosamine 6-phosphate (R02060, EC 5.4.2.10). Catalysed by phosphoglucosamine mutase: AR505_0123.
* alpha-D-Glucose 6-phosphate <=> D-Glucose 1-phosphate. D-Glucose 1-phosphate <=> alpha-D-Glucose 6-phosphate (R00959, EC 5.4.2.2). Catalysed by phosphomannomutase / phosphoglucomutase: AR505_1608.
* alpha-D-Glucose 6-phosphate <=> beta-D-Fructose 6-phosphate (R02740, EC 5.3.1.9). Catalysed by glucose/mannose-6-phosphate isomerase: AR505_0560, AR505_1769.
* alpha-D-Glucose 6-phosphate <=> D-Fructose 6-phosphate (R13199, EC 5.3.1.9). Catalysed by glucose/mannose-6-phosphate isomerase: AR505_0560, AR505_1769.
* D-Glucose 1-phosphate <=> CDP-glucose. CTP + D-Glucose 1-phosphate <=> Diphosphate + CDP-glucose (R00956, EC 2.7.7.33). Catalysed by glucose-1-phosphate cytidylyltransferase: AR505_0549.
* D-Glucose 1-phosphate => dTDP-glucose. dTTP + D-Glucose 1-phosphate <=> Diphosphate + dTDP-glucose (R02328, EC 2.7.7.24). Catalysed by glucose-1-phosphate thymidylyltransferase: AR505_0552.
* UDP-L-arabinose <=> UDP-L-arabinofuranose (R09009, EC 5.4.99.9). Catalysed by UDP-galactopyranose mutase: AR505_0551.

[Modules complete in this genome]
* UDP-Galf biosynthesis, UDP-Glc => UDP-Galf (M01004)
* GDP-Man biosynthesis, Fru-6P => GDP-Man (M01000)
